EMBL GEMs Bacillus lonarensis 25nlg: Methionine Metabolism
Organism: Bacillus lonarensis 25nlg
10 reactions and 6 genes.
The model file names no subsystems; reactions are grouped by the subsystem or pathway that their identifiers have in BiGG, VMH, KEGG or MetaCyc, so a group may be only a fragment of its pathway.

- S-Adenosyl-L-homocysteine + H2O -> Adenine + S-Ribosyl-L-homocysteine in the cytosol. S-adenosylhomocysteine nucleosidase (EC 3.2.2.9), encoded by WP_090775640.1.
- S-Ribosyl-L-homocysteine -> 4,5-dihydroxy-2,3-pentanedione + L-Homocysteine in the cytosol. S-ribosylhomocysteine cleavage enzyme (EC 4.4.1.21), encoded by WP_090774834.1.
- 4,5-dihydroxy-2,3-pentanedione -> H2O + 4-hydroxy-5-methyl-3(2H)-furanone in the cytosol. 4,5-dihydroxy-2,3-pentanedione cyclization (spontaneous), spontaneous (no gene).
- S-Adenosyl-L-methionine + Cytosine <-> S-Adenosyl-L-homocysteine + H+ + 5-Methylcytosine in the cytosol. Cytosine 5 methyltransferase (EC 2.1.1.37), encoded by WP_090775259.1.
- ATP + H2O + L-Methionine -> S-Adenosyl-L-methionine + Phosphate + Diphosphate in the cytosol. Methionine adenosyltransferase (EC 2.5.1.6), encoded by WP_090775819.1.
- H2O + L-Methionine -> 2-Oxobutanoate + Ammonium + Methanethiol in the cytosol. Methionine g lyase (EC 4.4.1.11), encoded by WP_090775102.1.
- Hydrogen peroxide + L-Methionine -> H2O + L-Methionine Sulfoxide in the cytosol. Methionine oxidation (spontaneous), spontaneous (no gene).
- L-Methionine Sulfoxide + Reduced thioredoxin -> H2O + L-Methionine + Oxidized thioredoxin in the cytosol. L-methionine-S-oxide reductase (EC 1.8.4.14), encoded by WP_090775535.1.
- Hydrogen peroxide + L-Methionine -> H2O + L-methionine-R-sulfoxide in the cytosol. Methionine oxidation 2 (spontaneous), spontaneous (no gene).
- L-methionine-R-sulfoxide + Reduced thioredoxin -> H2O + L-Methionine + Oxidized thioredoxin in the cytosol. L-methionine-R-sulfoxide reductase (EC 1.8.4.14), encoded by WP_090775535.1.

Genes: WP_090775640.1, WP_090775259.1, WP_090775819.1, WP_090775102.1, WP_090775535.1, WP_090774834.1